L-histidine degradation into L-glutamate in Carbonactinospora thermoautotrophica

Class: Amino-acid degradation. Proteins placed by automatic annotation (unreviewed entries).

Sub-pathway: N-formimidoyl-L-glutamate from L-histidine
Step 2 of 3: urocanate hydratase (EC 4.2.1.49). Genes: hutU (LI90_2528, A0A132MSQ4)
  4-imidazolone-5-propanoate = trans-urocanate + H2O [RHEA:13101]
Step 3 of 3: imidazolonepropionase (EC 3.5.2.7). Genes: hutI (LI90_2524, A0A132MRA8)
  4-imidazolone-5-propanoate + H2O = N-formimidoyl-L-glutamate [RHEA:23660]
